Cholesterol biosynthesis in Amblyomma maculatum

Class: Steroid biosynthesis. Proteins placed by automatic annotation (unreviewed entries).

Member: diphosphomevalonate decarboxylase (EC 4.1.1.33). Genes: G3MND8
  (R)-5-diphosphomevalonate + ATP = isopentenyl diphosphate + ADP + CO2 + phosphate [RHEA:23732]
Member: 7-dehydrocholesterol reductase (EC 1.3.1.21). Genes: G3MS90
  cholesterol + NADP(+) = 7-dehydrocholesterol + NADPH + H(+) [RHEA:23984]
  7-dehydrodesmosterol + NADPH + H(+) = desmosterol + NADP(+) [RHEA:46740]
